Hydrolases: glycosylases (EC 3.2) in the metabolic network seed_Seed176299_3 of Agrobacterium fabrum (strain C58 / ATCC 33970) (Agrobacterium tumefaciens (strain C58))

- Lactose galactohydrolase (rxn00816): D-galactose + D-glucose <=> alpha-lactose + H2O [cytoplasm]. Genes: peg.4236. EC 3.2.1.108, 3.2.1.23
- R03634 (rxn02596): D-galactose + raffinose <=> stachyose + H2O [cytoplasm]. Genes: peg.4423 or peg.4428. EC 3.2.1.22
- R05549 (rxn03838): D-galactose + melibiose <=> (2R,3R,4S,5S,6R)-6-[[(2S,3R,4S,5R,6R)-3,4,5-Trihydroxy-6-[[(2S,3R,4S,5R,6R)-3,4,5-trihydroxy-6-(hydroxymethyl)oxan-2-yl]oxymethyl]oxan-2-yl]oxymethyl]oxane-2,3,4,5-tetrol + H2O [cytoplasm]. Genes: peg.4423 or peg.4428. EC 3.2.1.22
- Raffinose galactohydrolase (rxn00818): D-galactose + sucrose <=> raffinose + H2O [cytoplasm]. Genes: peg.4423 or peg.4428. EC 3.2.1.22
- Raffinose fructohydrolase (rxn01737): raffinose + H2O <=> D-fructose + melibiose [cytoplasm]. Genes: peg.1397. EC 3.2.1.26
- S-Adenosyl-L-homocysteine homocysteinylribohydrolase (rxn00143): S-adenosyl-L-homocysteine + H2O <=> S-(5-deoxy-D-ribos-5-yl)-L-homocysteine + adenine [cytoplasm]. Genes: peg.735. EC 3.2.2.9
- Sucrose 6-phosphate fructohydrolase (rxn02760): D-glucose 6-phosphate + D-fructose <=> sucrose 6(F)-phosphate + H2O [cytoplasm]. Genes: peg.1397. EC 3.2.1.26
- Methylthioadenosine methylthioribohydrolase (rxn01021): S-methyl-5'-thioadenosine + H2O <=> adenine + 5-(methylsulfanyl)-D-ribose [cytoplasm]. Genes: peg.735. EC 3.2.2.9
- Guanosine ribohydrolase (rxn01226): guanosine + H2O <=> D-ribose + guanine [cytoplasm]. Genes: peg.827 or peg.2639 or peg.4117. EC 3.2.2.1, 3.2.2.8
- Inosine ribohydrolase (rxn01299): inosine + H2O <=> D-ribose + hypoxanthine [cytoplasm]. Genes: peg.827 or peg.2639 or peg.4117. EC 3.2.2.1, 3.2.2.2, 3.2.2.8
- maltose glucohydrolase (rxn00022): 2 D-glucose <=> D-maltose + H2O [cytoplasm]. Genes: peg.2227 or peg.1507. EC 3.2.1.20
- melibiose galactohydrolase (rxn00817): D-galactose + D-glucose <=> melibiose + H2O [cytoplasm]. Genes: peg.4423 or peg.4428. EC 3.2.1.22, 3.2.1.20
- Xanthosine ribohydrolase (rxn01545): xanthosine + H2O <=> D-ribose + xanthine [cytoplasm]. Genes: peg.827 or peg.2639 or peg.4117. EC 3.2.2.1, 3.2.2.8
- chitobiose N-acetylglucosaminohydrolase (rxn00016): N,N'-diacetylchitobiose + H2O <=> 2 N-acetyl-D-glucosamine [cytoplasm]. Genes: peg.1758. EC 3.2.1.52
- Adenosine ribohydrolase (rxn00927): adenosine + H2O <=> D-ribose + adenine [cytoplasm]. Genes: peg.827 or peg.2639 or peg.4117. EC 3.2.2.1, 3.2.2.7, 3.2.2.8
- AMP phosphoribohydrolase (rxn00131): alpha-D-ribofuranose 5-phosphate + adenine <=> AMP + 2 H(+) + H2O [cytoplasm]. Genes: peg.1596. EC 3.2.2.4
